(R)-mevalonate biosynthesis in Didymella exigua CBS 183.55

Class: Metabolic intermediate biosynthesis. Proteins placed by automatic annotation (unreviewed entries).

Sub-pathway: (R)-mevalonate from acetyl-CoA
Step 3 of 3: hydroxymethylglutaryl-CoA reductase (NADPH) (EC 1.1.1.34). Genes: M421DRAFT_91069 (A0A6A5RZ84)
  (R)-mevalonate + 2 NADP(+) + CoA = (3S)-3-hydroxy-3-methylglutaryl-CoA + 2 NADPH + 2 H(+) [RHEA:15989]
